AGORA2 Succiniclasticum ruminis DSM 11005: Pyruvate metabolism
Organism: Succiniclasticum ruminis DSM 11005
8 reactions and 6 genes.

reaction | equation | compartment | EC | gene rule | PMID
Acetyl-CoA:carbon-dioxide ligase (ADP-forming) | Acetyl-CoA + Carboxybiotin-carboxyl-carrier protein → Holocarboxylase (biotin covalent bound to Lys residue of apoC) + Malonyl-CoA | cytosol | 6.4.1.2 | BLQ46_RS03335 and BLQ46_RS03335 | -
L-Lactate dehydrogenase, irreversible | 2 Ferricytochrome c + L-lactate → 2 Ferrocytochrome C + 2 H+ + Pyruvate | cytosol | - | BLQ46_RS06525 | -
Pyruvate-flavodoxin oxidoreductase (EC 1.2.7.-) | Acetyl-CoA + CO2 + Reduced ferredoxin ⇌ CoA + Oxidized ferredoxin + H+ + Pyruvate | cytosol | 1.2.7.1 | BLQ46_RS03425 | -
L-Lactate dehydrogenase (ubiquinone) | L-lactate + Ubiquinone-8 → Pyruvate + Ubiquinol-8 | cytosol | 1.1.2.3 | BLQ46_RS06525 | -
L-Lactate dehydrogenase (menaquinone) | L-lactate + Menaquinone 8 → Menaquinol 8 + Pyruvate | cytosol | 1.1.2.3 | BLQ46_RS06525 | -
Malic Enzyme (NADP) | L-malate + NADP+ → CO2 + NADPH + Pyruvate | cytosol | 1.1.1.40 | BLQ46_RS01225 | -
Hydroxyacylglutathione Hydrolase | H2O + (R)-S-lactoylglutathionate(1-) → Reduced glutathione + H+ + D-lactate | cytosol | 3.1.2.6 | BLQ46_RS09520 | -
Lactoylglutathione Lyase | Reduced glutathione + methylglyoxal → (R)-S-lactoylglutathionate(1-) | cytosol | 4.4.1.5 | BLQ46_RS08145 | -

Genes: BLQ46_RS03335, BLQ46_RS09520, BLQ46_RS08145, BLQ46_RS06525, BLQ46_RS01225, BLQ46_RS03425